Inorganic Ion Transport and Metabolism in Rickettsia prowazekii str Madrid E
Subsystem of EMBL GEMs Rickettsia prowazekii str Madrid E, a genome-scale metabolic model of Rickettsia prowazekii str Madrid E. It holds 22 reactions and 8 genes.
The model file names no subsystems; reactions are grouped by the subsystem or pathway that their identifiers have in BiGG, VMH, KEGG or MetaCyc, so a group may be only a fragment of its pathway.

1. Calcium / sodium antiporter (1:1)
   Calcium [cytosol] + Sodium [periplasm] ⇌ Sodium [cytosol] + Calcium [periplasm]

2. Chloride transport out via proton antiport (2:1) (periplasm)
   H+ [cytosol] + 2 Chloride [periplasm] → 2 Chloride [cytosol] + H+ [periplasm]

3. Cobalt (Co+2) transport out via proton antiport (periplasm)
   Co2+ [cytosol] + H+ [periplasm] → H+ [cytosol] + Co2+ [periplasm]
   Genes: NP_221181.1

4. Copper transport in via permease (no H+)
   Cu2+ [periplasm] → Cu2+ [cytosol]

5. Fe-enterobactin transport via ABC system (periplasm), EC 3.6.3.34
   ATP [cytosol] + H2O [cytosol] + Fe-enterobactin [periplasm] → ADP [cytosol] + Fe-enterobactin [cytosol] + H+ [cytosol] + Phosphate [cytosol]

6. Fe-enterobactin reduction (Fe(III)-unloading)
   FADH2 + 2 Fe-enterobactin → 2 Enterochelin + FAD + 2 Fe2+ + 2 H+  (cytosol)

7. Iron (Fe+2) transport out via proton antiport (periplasm)
   Fe2+ [cytosol] + H+ [periplasm] → H+ [cytosol] + Fe2+ [periplasm]
   Genes: NP_221181.1

8. Iron (II) transport via ABC system (periplasm)
   ATP [cytosol] + H2O [cytosol] + Fe2+ [periplasm] → ADP [cytosol] + Fe2+ [cytosol] + H+ [cytosol] + Phosphate [cytosol]
   Genes: NP_221191.1

9. Enterochelin transport (secretion periplasm)
   Enterochelin [periplasm] + H+ [periplasm] → H+ [cytosol] + Enterochelin [extracellular space]
   Genes: NP_220610.1

10. Hydrogen sulfide oxidation
   Hydrogen sulfide + 2 O2 → 2 H+ + Sulfate  (cytosol)

11. Potassium transport out via proton antiport (periplasm)
   Potassium [cytosol] + H+ [periplasm] → H+ [cytosol] + Potassium [periplasm]
   Genes: NP_221160.1

12. Magnesium (Mg+2) ABC transporter (ubtake, periplasm), EC 3.6.3.2
   ATP [cytosol] + H2O [cytosol] + Magnesium [periplasm] → ADP [cytosol] + H+ [cytosol] + Magnesium [cytosol] + Phosphate [cytosol]
   Genes: NP_220953.1

13. Ammonia reversible transport (periplasm)
   Ammonium [periplasm] ⇌ Ammonium [cytosol]
   Genes: none (spontaneous)

14. Nickle (Ni+2) transport out via proton antiport (periplasm)
   Nickel [cytosol] + H+ [periplasm] → H+ [cytosol] + Nickel [periplasm]
   Genes: NP_221181.1

15. Nitrate transport in via nitrite antiport (periplasm)
   Nitrite [cytosol] + Nitrate [periplasm] → Nitrate [cytosol] + Nitrite [periplasm]

16. Sulfate transport in via proton symport (periplasm to cytoplasm)
   H+ [periplasm] + Sulfate [periplasm] → H+ [cytosol] + Sulfate [cytosol]

17. Cadmium (Cd+2) transport out via proton antiport (periplasm)
   Cadmium [cytosol] + H+ [periplasm] → H+ [cytosol] + Cadmium [periplasm]
   Genes: NP_221181.1

18. Cadmium (+2) transport in via permease (no H+)
   Cadmium [periplasm] → Cadmium [cytosol]

19. Manganese (Mn+2) transport out via proton antiport (periplasm)
   Mn2+ [cytosol] + H+ [periplasm] → H+ [cytosol] + Mn2+ [periplasm]
   Genes: NP_221181.1

20. Manganese transport in via permease (no H+)
   Mn2+ [periplasm] → Mn2+ [cytosol]

21. Zinc (Zn+2) transport out via proton antiport (periplasm)
   Zinc [cytosol] + H+ [periplasm] → H+ [cytosol] + Zinc [periplasm]
   Genes: NP_221181.1

22. Zinc (Zn+2) transport via ABC system (periplasm), EC 3.6.3.5
   ATP [cytosol] + H2O [cytosol] + Zinc [periplasm] → ADP [cytosol] + H+ [cytosol] + Phosphate [cytosol] + Zinc [cytosol]
   Genes: NP_220409.1 and NP_220988.1 and NP_221183.1

Genes: NP_221181.1, NP_221191.1, NP_220610.1, NP_221160.1, NP_220953.1, NP_220409.1, NP_220988.1, NP_221183.1